Organism: Arabidopsis thaliana
Source: MapMan bin assignment (Mercator4 X4, Ensembl Plants 39)

Genes assigned to this bin (1):
- NRPB1 (RNA polymerase II large subunit)

MapMan bin: RNA biosynthesis > DNA-dependent RNA polymerase (Pol) complexes > Pol II catalytic subunits > subunit 1
Identifier: 15.1.2.1
Parent bin: RNA biosynthesis > DNA-dependent RNA polymerase (Pol) complexes > Pol II catalytic subunits
